MapMan bin: RNA biosynthesis > organelle machinery > RNA polymerase activities > plastid-encoded RNA polymerase (PEP) complex > regulatory co-factor components > component PRIN2
Species: Asparagus officinalis
Database: MapMan bin assignment (PLAZA 5.0)
Identifier: 15.6.1.2.3.9
Parent bin: RNA biosynthesis > organelle machinery > RNA polymerase activities > plastid-encoded RNA polymerase (PEP) complex > regulatory co-factor components

Genes assigned to this bin (2):
- evm.TU.AsparagusV1_01.3297.V1.1
- evm.TU.AsparagusV1_05.2379.V1.1
